FoF1-type ATP synthase in Herbiconiux SALV-R1

Genome GCF_013113715.1 (Actinomycetota); 8 of 12 orthologous groups present.

- AtpA, FoF1-type ATP synthase, alpha subunit (COG0056; EC 7.1.2.2): HL652_RS09065 (WP_171705035.1, 545 aa)
- AtpD, FoF1-type ATP synthase, beta subunit (COG0055; EC 7.1.2.2): HL652_RS09055 (WP_171705033.1, 487 aa)
- AtpG, FoF1-type ATP synthase, gamma subunit (COG0224; EC 7.1.2.2): HL652_RS09060 (WP_171705034.1, 300 aa)
- AtpH, FoF1-type ATP synthase, delta subunit (COG0712; EC 7.1.2.2): HL652_RS09070 (WP_171705036.1, 265 aa)
- AtpC, FoF1-type ATP synthase, epsilon subunit (COG0355; EC 7.1.2.2): HL652_RS09050 (WP_171705032.1, 88 aa)
- AtpB, FoF1-type ATP synthase, membrane subunit a (COG0356; EC 7.1.2.2): HL652_RS09085 (WP_171705038.1, 260 aa)
- AtpF, FoF1-type ATP synthase, membrane subunit b or b' (COG0711; EC 7.1.2.2): HL652_RS09075 (WP_171705037.1, 188 aa)
- AtpE, FoF1-type ATP synthase, membrane subunit c/Archaeal/vacuolar-type H+-ATPase, subunit K (COG0636; EC 7.1.2.2): HL652_RS09080 (WP_269909045.1, 78 aa)
Not found in this genome: AtpI (COG3312), AtpZ (COG5336), Atp1 (COG5756), AtpR (COG5757)
